AGORA2 Butyricimonas virosa DSM 23226: Lipopolysaccharide biosynthesis
Organism: Butyricimonas virosa DSM 23226
30 reactions and 14 genes.

- D-Arabinose 5-phosphate + H2O + Phosphoenolpyruvate ⇌ 3-Deoxy-D-manno-octulosonate 8-phosphate + phosphate in the cytosol. 3-deoxy-D-manno-octulosonic-acid 8-phosphate synthease, reversible (EC 2.5.1.55), encoded by g.207074.CDS.2212.
- H2O + 3-Deoxy-D-manno-octulosonate 8-phosphate → 3-Deoxy-D-manno-2-octulosonate + phosphate in the cytosol. 3-deoxy-manno-octulosonate-8-phosphatase (EC 3.1.3.45), encoded by g.207074.CDS.744.
- CTP + 3-Deoxy-D-manno-2-octulosonate → CMP-3-deoxy-D-manno-octulosonate + Diphosphate in the cytosol. 3-deoxy-manno-octulosonate cytidylyltransferase (EC 2.7.7.38), encoded by g.207074.CDS.3491 or g.207074.CDS.1333.
- CMP-3-deoxy-D-manno-octulosonate + KDO-lipid IV(A) ⇌ CMP + H+ + KDO(2)-lipid IV(A) in the cytosol. 3-deoxy-D-manno-octulosonic acid transferase (EC 2.4.99.13), no gene assigned.
- Dodecanoyl-ACP (n-C12:0ACP) + KDO(2)-lipid IV(A) → acyl carrier protein + KDO(2)-lipid IV(A) with laurate in the cytosol. Endotoxin Synthesis (lauroyl transferase) (EC 2.3.1.-), encoded by g.207074.CDS.3000 or g.207074.CDS.3529.
- KDO(2)-lipid IV(A) with laurate + Myristoyl-ACP (n-C14:0ACP) → acyl carrier protein + KDO(2)-lipid (A) in the cytosol. Endotoxin Synthesis (myristoyl transferase) (EC 2.3.1.-), no gene assigned.
- ADP-L-glycero-D-manno-heptose + KDO(2)-lipid (A) → ADP + H+ + heptosyl-kdo2-lipidA in the cytosol. heptosyltransferase I (LPS core synthesis) (EC 2.4.1.-), no gene assigned.
- ADP-L-glycero-D-manno-heptose + heptosyl-kdo2-lipidA → ADP + H+ + heptosyl-heptosyl-kdo2-lipidA in the cytosol. heptosyltransferase II (LPS core synthesis) (EC 2.4.1.-), encoded by g.207074.CDS.2183 or g.207074.CDS.179.
- ATP + heptosyl-heptosyl-kdo2-lipidA → ADP + H+ + phospho-heptosyl-heptosyl-kdo2-lipidA in the cytosol. LPS heptose kinase I (LPS core synthesis) (EC 2.7.1.166), no gene assigned.
- ADP-L-glycero-D-manno-heptose + phospho-heptosyl-heptosyl-kdo2-lipidA → ADP + H+ + heptosyl-phospho-heptosyl-heptosyl-kdo2-lipidA in the cytosol. heptosyltransferase III (LPS core synthesis) (EC 2.4.1.-), no gene assigned.
- ATP + heptosyl-phospho-heptosyl-heptosyl-kdo2-lipidA → ADP + H+ + phospho-heptosyl-phospho-heptosyl-heptosyl-kdo2-lipidA in the cytosol. LPS heptose kinase II (LPS core synthesis) (EC 2.7.1.167), no gene assigned.
- CMP-3-deoxy-D-manno-octulosonate + phospho-heptosyl-phospho-heptosyl-heptosyl-kdo2-lipidA → CMP + H+ + kdo-phospho-heptosyl-phospho-heptosyl-heptosyl-kdo2-lipidA in the cytosol. 3-deoxy-D-manno-octulosonic acid transferase III (LPS core biosynthesis) (EC 2.4.99.12), no gene assigned.
- dTDP-L-rhamnose + kdo-phospho-heptosyl-phospho-heptosyl-heptosyl-kdo2-lipidA → dTDP + H+ + inner core oligosaccharide lipid A (E coli) in the cytosol. rhamnosyltransferase I (LPS core biosynthesis) (EC 2.4.1.-), no gene assigned.
- inner core oligosaccharide lipid A (E coli) + UDPglucose → glucosyl-inner core oligosaccharide lipid A + H+ + UDP in the cytosol. glucosyltransferase I (LPS core synthesis) (EC 2.4.1.-), no gene assigned.
- glucosyl-inner core oligosaccharide lipid A + UDPglucose → galactosyl-glucosyl-inner core oligosaccharide lipid A + H+ + UDP in the cytosol. galactosyltransferase I (LPS core synthesis) (EC 2.4.1.-), no gene assigned.
- galactosyl-glucosyl-inner core oligosaccharide lipid A + UDPglucose → glucosyl-galactosyl-glucosyl-inner core oligosaccharide lipid A + H+ + UDP in the cytosol. glucosyltransferase II (LPS core synthesis) (EC 2.4.1.-), no gene assigned.
- glucosyl-galactosyl-glucosyl-inner core oligosaccharide lipid A + UDPglucose → glucosyl-glucosyl-galactosyl-glucosyl-inner core oligosaccharide lipid A + H+ + UDP in the cytosol. glucosyltransferase III (LPS core synthesis) (EC 2.4.1.-), no gene assigned.
- ADP-L-glycero-D-manno-heptose + glucosyl-glucosyl-galactosyl-glucosyl-inner core oligosaccharide lipid A → ADP + core oligosaccharide lipid A + H+ in the cytosol. heptosyltransferase IV (LPS core synthesis) (EC 2.4.1.56), no gene assigned.
- CMP-3-deoxy-D-manno-octulosonate + 2,3,23-Tetrakis(beta-hydroxymyristoyl)-D-glucosaminyl-1,6-beta-D-glucosamine 1,4-bisphosphate → CMP + H+ + KDO-lipid IV(A) in the cytosol. 3-deoxy-D-manno-octulosonic acid transferase (EC 2.4.99.12), no gene assigned.
- Sedoheptulose 7-phosphate ⇌ D-Glycero-D-manno-heptose 7-phosphate in the cytosol. sedoheptulose 7-phosphate isomerase (reversible) (EC 5.3.1.-), no gene assigned.
- ATP + D-Glycero-D-manno-heptose 7-phosphate → ADP + D-Glycero-D-manno-heptose 1,7-bisphosphate + H+ in the cytosol. D-glycero-D-manno-heptose 7-phosphate kinase (EC 2.7.1.167, 2.7.7.70), no gene assigned.
- D-Glycero-D-manno-heptose 1,7-bisphosphate + H2O → D-Glycero-D-manno-heptose 1-phosphate + phosphate in the cytosol. D-glycero-D-manno-heptose 1,7-bisphosphate phosphatase (EC 3.1.3.82, 3.1.3.83), encoded by g.207074.CDS.853.
- ATP + D-Glycero-D-manno-heptose 1-phosphate + H+ → ADP-D-glycero-D-manno-heptose + Diphosphate in the cytosol. D-glycero-D-manno-hepose 1-phosphate adenyltransferase (EC 2.7.1.167, 2.7.7.70), no gene assigned.
- ADP-D-glycero-D-manno-heptose → ADP-L-glycero-D-manno-heptose in the cytosol. ADP-D-glycero-D-manno-heptose epimerase (EC 5.1.3.20), no gene assigned.
- dTDP-4-dehydro-6-deoxy-L-mannose(2-) + H+ + NADPH ⇌ dTDP-L-rhamnose + NADP+ in the cytosol. dTDP-4-dehydrorhamnose reductase, reversible (EC 1.1.1.133), encoded by g.207074.CDS.929 or g.207074.CDS.929.
- H2O + UDP-3-O-(3-hydroxytetradecanoyl)-N-acetylglucosamine → Acetate + UDP-3-O-(3-hydroxytetradecanoyl)-D-glucosamine in the cytosol. UDP-3-O-acetylglucosamine deacetylase (EC 3.5.1.108), no gene assigned.
- (R)-3-Hydroxytetradecanoyl-[acyl-carrier protein] + UDP-3-O-(3-hydroxytetradecanoyl)-D-glucosamine → acyl carrier protein + H+ + UDP-2,3-bis(3-hydroxytetradecanoyl)glucosamine in the cytosol. UDP-3-O-(3-hydroxymyristoyl)glucosamine acyltransferase (EC 2.3.1.191), encoded by g.207074.CDS.1214.
- 2,3-Bis(3-hydroxytetradecanoyl)-beta-D-glucosaminyl 1-phosphate + UDP-2,3-bis(3-hydroxytetradecanoyl)glucosamine → H+ + Lipid A Disaccharide + UDP in the cytosol. Lipid A disaccaride synthase (EC 2.4.1.182), encoded by g.207074.CDS.2868 or g.207074.CDS.2586.
- ATP + Lipid A Disaccharide → ADP + H+ + 2,3,23-Tetrakis(beta-hydroxymyristoyl)-D-glucosaminyl-1,6-beta-D-glucosamine 1,4-bisphosphate in the cytosol. Tetraacyldisaccharide 4kinase (EC 2.7.1.130), encoded by g.207074.CDS.3757.
- H2O + UDP-2,3-bis(3-hydroxytetradecanoyl)glucosamine → 2 H+ + 2,3-Bis(3-hydroxytetradecanoyl)-beta-D-glucosaminyl 1-phosphate + UMP in the cytosol. UDP-sugar hydrolase (EC 3.6.1.45), no gene assigned.

Genes: g.207074.CDS.3000, g.207074.CDS.3529, g.207074.CDS.853, g.207074.CDS.2183, g.207074.CDS.179, g.207074.CDS.3491, g.207074.CDS.1333, g.207074.CDS.744, g.207074.CDS.2212, g.207074.CDS.2868, g.207074.CDS.2586, g.207074.CDS.929, g.207074.CDS.3757, g.207074.CDS.1214